Glycolysis / Gluconeogenesis in Centipeda timonae
Subsystem of 2754044.3 (emmamglass/ProbioticsAndWomensHealth), a genome-scale metabolic model of Centipeda timonae. It holds 24 reactions and 35 genes.
The model file names no subsystems; reactions are grouped by the subsystem or pathway that their identifiers have in BiGG, VMH, KEGG or MetaCyc, so a group may be only a fragment of its pathway.
Identifiers like bce:BC0441 are KEGG genes, often of other species, which seem to stand in for this genome's matching genes.

- ALPHA-D-GLUCOSE + ATP <=> 6-O-phosphonato-alpha-D-glucopyranose + ADP + H+ in the cytosol. ATP:alpha-D-glucose 6-phosphotransferase (EC 2.7.1.1, 2.7.1.2), encoded by bce:BC0441 or byi:BYI23_A007240 or selt:BCS37_09445 or rgu:A4W93_04245 or selt:BCS37_02465 or pand:DRB87_05290.
- Protein N-pros-phosphohistidine + ALPHA-D-GLUCOSE <=> Protein histidine + 6-O-phosphonato-alpha-D-glucopyranose in the cytosol. Protein-N(pai)-phosphohistidine:sugar N(pai)-phosphotransferase (EC 2.7.1.69), encoded by selt:BCS37_01960 or selt:BCS37_00020.
- 6-O-phosphonato-alpha-D-glucopyranose <=> 6-O-phosphonato-beta-D-fructofuranose in the cytosol. RXN-6182 (EC 5.3.1.9), encoded by selt:BCS37_02530.
- ATP + 6-O-phosphonato-beta-D-fructofuranose <=> 1,6-di-O-phosphonato-beta-D-fructofuranose + ADP + H+ in the cytosol. 6-phosphofructokinase (EC 2.7.1.11), encoded by selt:BCS37_10160 or selt:BCS37_03665 or selt:BCS37_11065.
- 1,6-di-O-phosphonato-beta-D-fructofuranose <=> Glycerone-phosphate + Glyceraldehyde3-phosphate in the cytosol. 1,6-Diphosphofructose aldolase (EC 4.1.2.13), encoded by selt:BCS37_00960 or selt:BCS37_05165.
- Glyceraldehyde3-phosphate <=> Glycerone-phosphate in the cytosol. Triosephosphate Isomerase (EC 5.3.1.1), encoded by selt:BCS37_08280 or selt:BCS37_02435.
- NAD + Phosphate + Glyceraldehyde3-phosphate <=> NADH + H+ + 1,3-Bisphospho-D-glycerate in the cytosol. 3-phosphoglyceraldehyde dehydrogenase (EC 1.2.1.12, 1.2.1.59), encoded by selt:BCS37_02425.
- 3-Phosphoglycerate + ATP <=> 1,3-Bisphospho-D-glycerate + ADP in the cytosol. 3-PGK (EC 2.7.2.3), encoded by dsd:GD606_04755 or selt:BCS37_02430.
- H2O + 1,6-di-O-phosphonato-beta-D-fructofuranose <=> Phosphate + 6-O-phosphonato-beta-D-fructofuranose in the cytosol. D-fructose 1,6-diphosphatase (EC 3.1.3.11), encoded by selt:BCS37_08145.
- Salicin-6P + H2O <=> Saligenin + beta-D-Glucose 6-phosphate in the cytosol. Salicin 6-phosphate glucohydrolase (EC 3.2.1.86), encoded by selt:BCS37_10505.
- beta-D-Glucose + ATP <=> beta-D-Glucose 6-phosphate + ADP + H+ in the cytosol. Glucokinase (EC 2.7.1.1, 2.7.1.2), encoded by bce:BC0441 or byi:BYI23_A007240 or selt:BCS37_09445 or rgu:A4W93_04245 or selt:BCS37_02465 or pand:DRB87_05290.
- Arbutin-6P + H2O <=> Quinol + beta-D-Glucose 6-phosphate in the cytosol. Arbutin 6-phosphate glucohydrolase (EC 3.2.1.86), encoded by selt:BCS37_10505.
- D-glucose-6-phosphate <=> beta-D-Glucose 6-phosphate in the cytosol. Glucose-6-Phosphate Isomerase (EC 5.1.3.15, 5.3.1.9), encoded by selt:BCS37_02530.
- beta-D-Glucose 6-phosphate <=> D-fructose-6-phosphate in the cytosol. Glucose-6-Phosphate Isomerase (EC 5.3.1.9), encoded by selt:BCS37_02530.
- D-Glucose <=> beta-D-Glucose in the cytosol. Aldose 1-epimerase (EC 5.1.3.3), encoded by selt:BCS37_01015.
- 3-Phosphoglycerate <=> 2-Phospho-D-glycerate in the cytosol. 2-Phospho-D-glycerate 2,3-phosphomutase (EC 5.4.2.1, 5.4.2.11, 5.4.2.12), encoded by selt:BCS37_02440.
- 2-Phospho-D-glycerate <=> H2O + Phosphoenolpyruvate in the cytosol. 14-3-2-protein (EC 4.2.1.11), encoded by selt:BCS37_02555.
- ADP + Phosphoenolpyruvate + H+ <=> ATP + Pyruvate in the cytosol. ATP:pyruvate 2-O-phosphotransferase (EC 2.7.1.40), encoded by selt:BCS37_01500.
- Pyruvate + TPP + H+ => CO2 + 2-Hydroxyethyl-ThPP in the cytosol. pyruvate dehydrogenase E1 component alpha subunit (EC 1.2.4.1, 2.2.1.6, 4.1.1.1), encoded by selt:BCS37_08345 or selt:BCS37_09315 or selt:BCS37_08340 or selt:BCS37_01965.
- TPP + Acetaldehyde <=> 2-Hydroxyethyl-ThPP in the cytosol. rxn00544 (EC 4.1.1.1), no gene assigned.
- CoA + Pyruvate + 2 Oxidizedferredoxin <=> CO2 + Acetyl-CoA + H+ + 2 Reducedferredoxin in the cytosol. pyruvate synthase (EC 1.2.7.-, 1.2.7.1), encoded by selt:BCS37_04850 or selt:BCS37_01185 or selt:BCS37_01180.
- L-Lactate + NAD <=> NADH + Pyruvate + H+ in the cytosol. (S)-Lactate:NAD+ oxidoreductase (EC 1.1.1.27), encoded by sele:ADJ74_05115.
- ATP + Oxaloacetate <=> ADP + CO2 + Phosphoenolpyruvate in the cytosol. ATP:oxaloacetate carboxy-lyase (transphosphorylating) (EC 4.1.1.49), encoded by selt:BCS37_02775.
- Glucose-1-phosphate <=> D-glucose-6-phosphate in the cytosol. Phosphoglucomutase (EC 5.4.2.2, 5.4.2.5), encoded by salx:SALLE_v1c03860.